Pantothenate/CoA biosynthesis in Roseibacterium elongatum DSM 19469 DFL-43

Genome GCF_000590925.1 (Alphaproteobacteria); 4 of 13 orthologous groups present.

- PanE, Ketopantoate reductase (COG1893; EC 1.1.1.169): ROSELON_RS01535 (WP_025310696.1, 325 aa), ROSELON_RS06495 (WP_025311615.1, 329 aa)
  (R)-pantoate + NADP(+) = 2-dehydropantoate + NADPH + H(+)
- CoaBC, Phosphopantothenoylcysteine synthetase (COG0452; EC 4.1.1.36;EC 6.3.2.5): ROSELON_RS01815 (WP_025310747.1, 398 aa)
  N-[(R)-4-phosphopantothenoyl]-L-cysteine + H(+) = (R)-4'-phosphopantetheine + CO2; (R)-4'-phosphopantothenate + L-cysteine + CTP = N-[(R)-4-phosphopantothenoyl]-L-cysteine + CMP + diphosphate + H(+)
- CoaD, Phosphopantetheine adenylyltransferase (COG0669; EC 2.7.7.3): ROSELON_RS14490 (WP_025313050.1, 165 aa)
  (R)-4'-phosphopantetheine + ATP + H(+) = 3'-dephospho-CoA + diphosphate
- CoaE, Dephospho-CoA kinase (COG0237; EC 2.7.1.24): ROSELON_RS04990 (WP_025311330.1, 197 aa)
  3'-dephospho-CoA + ATP = ADP + CoA + H(+)
Not found in this genome: PanB (COG0413), PanD (COG0853), GadA (COG0076), PanC (COG0414), aPPS (COG1701), CoaA (COG1072), PanK (COG5146), PoK (COG1829), CAB4 (COG1019)
